One subsystem of EMBL GEMs Formosa agariphila KMM 3901 type strain KMM 3901, a genome-scale metabolic model of Formosa agariphila KMM 3901 type strain KMM 3901: 19 reactions and 11 genes.
The model file names no subsystems; reactions are grouped by the subsystem or pathway that their identifiers have in BiGG, VMH, KEGG or MetaCyc, so a group may be only a fragment of its pathway.

1. Adenosylhomocysteinase, EC 3.3.1.1
   S-Adenosyl-L-homocysteine + H2O <=> Adenosine + L-Homocysteine  (cytosol)
   Genes: WP_038532314.1

2. Cystathionine beta synthase, EC 4.2.1.22
   L-Homocysteine + L-Serine => L-Cystathionine + H2O  (cytosol)
   Genes: WP_038529089.1

3. Cystathionine g lyase, EC 4.4.1.1
   L-Cystathionine + H2O => 2-Oxobutanoate + L-Cysteine + Ammonium  (cytosol)
   Genes: WP_038528824.1

4. Metb1, EC 2.5.1.48
   L-Cysteine + O Acetyl L homoserine => Acetate + L-Cystathionine + H+  (cytosol)
   Genes: WP_038528824.1

5. Cystathionine b-lyase, EC 4.4.1.8
   L-Cystathionine + H2O => L-Homocysteine + Ammonium + Pyruvate  (cytosol)
   Genes: WP_038533011.1

6. Methionine synthase, EC 2.1.1.13
   5-Methyltetrahydrofolate + L-Homocysteine => H+ + L-Methionine + 5,6,7,8-Tetrahydrofolate  (cytosol)
   Genes: WP_038526791.1

7. Methionine adenosyltransferase, EC 2.5.1.6
   ATP + H2O + L-Methionine => S-Adenosyl-L-methionine + Phosphate + Diphosphate  (cytosol)
   Genes: WP_038526661.1

8. Methionine g lyase, EC 4.4.1.11
   H2O + L-Methionine => 2-Oxobutanoate + Ammonium + Methanethiol  (cytosol)
   Genes: WP_038526769.1

9. Methionine oxidation (spontaneous)
   Hydrogen peroxide + L-Methionine => H2O + L-Methionine Sulfoxide  (cytosol)
   Genes: none (spontaneous)

10. L-methionine-S-oxide reductase, EC 1.8.4.14
   L-Methionine Sulfoxide + Reduced thioredoxin => H2O + L-Methionine + Oxidized thioredoxin  (cytosol)
   Genes: WP_038532032.1 or WP_038532034.1 or (WP_038526401.1 and WP_038532032.1) or (WP_038532032.1 and WP_038532223.1)

11. Methionine oxidation 2 (spontaneous)
   Hydrogen peroxide + L-Methionine => H2O + L-methionine-R-sulfoxide  (cytosol)
   Genes: none (spontaneous)

12. L-methionine-R-sulfoxide reductase, EC 1.8.4.14
   L-methionine-R-sulfoxide + Reduced thioredoxin => H2O + L-Methionine + Oxidized thioredoxin  (cytosol)
   Genes: WP_038532034.1 or (WP_038526401.1 and WP_038532034.1) or (WP_038532034.1 and WP_038532223.1)

13. METS, EC 2.1.1.13
   5-Methyltetrahydrofolate + L-Homocysteine => L-Methionine + 5,6,7,8-Tetrahydrofolate  (cytosol)
   Genes: WP_038526791.1

14. O-succinylhomoserine lyase (L-cysteine), EC 2.5.1.48
   L-Cysteine + O-Succinyl-L-homoserine => L-Cystathionine + H+ + Succinate  (cytosol)
   Genes: WP_038528824.1 or WP_038533011.1

15. Homoserine O trans acetylase, EC 2.3.1.31
   Acetyl-CoA + L-Homoserine <=> Coenzyme A + O Acetyl L homoserine  (cytosol)
   Genes: WP_038533011.1

16. O acetylhomoserine  thiol  lyase, EC 2.5.1.49
   Hydrogen sulfide + O Acetyl L homoserine => Acetate + H+ + L-Homocysteine  (cytosol)
   Genes: WP_038528824.1 or WP_038533011.1

17. Homoserine O-succinyltransferase, EC 2.3.1.46
   L-Homoserine + Succinyl-CoA => Coenzyme A + O-Succinyl-L-homoserine  (cytosol)

18. O-succinylhomoserine lyase (H2S), EC 2.5.1.48
   Hydrogen sulfide + O-Succinyl-L-homoserine => H+ + L-Homocysteine + Succinate  (cytosol)
   Genes: WP_038528824.1 or WP_038533011.1

19. O succinylhomoserine lyase  elimination   reversible, EC 4.2.99.9
   H2O + O-Succinyl-L-homoserine => 2-Oxobutanoate + H+ + Ammonium + Succinate  (cytosol)
   Genes: WP_038528824.1

Subsystem: Methionine Metabolism